Organism: Simplicispira metamorpha. Proteins placed by automatic annotation (unreviewed entries).

Member: glycerol-3-phosphate dehydrogenase [NAD(P)(+)] (EC 1.1.1.94); glycerol-3-phosphate dehydrogenase (NAD(+)) (EC 1.1.1.8). Genes: gpsA (EV674_11067, A0A4R2NAL6)
  sn-glycerol 3-phosphate + NAD(+) = dihydroxyacetone phosphate + NADH + H(+) [RHEA:11092]
  sn-glycerol 3-phosphate + NADP(+) = dihydroxyacetone phosphate + NADPH + H(+) [RHEA:11096]

Pathway: glycerophospholipid metabolism (membrane lipid metabolism) in Simplicispira metamorpha.
